Alanine and aspartate metabolism in Bacillus megaterium NCT 2
Subsystem of AGORA2 Bacillus megaterium NCT 2, a genome-scale metabolic model of Bacillus megaterium NCT 2, version 2.01. It holds 11 reactions and 21 genes.

- L-alanine + glyoxylate => Glycine + Pyruvate in the cytosol. Alanine glyoxylate aminotransferase (irreversible) (EC 2.6.1.44), encoded by OEA_RS12365 and OEA_RS12365.
- L-alanine + H2O + NAD+ => H+ + NADH + Ammonium + Pyruvate in the cytosol. L-alanine dehydrogenase (EC 1.4.1.1), encoded by 1138452.3.4327.peg or 1138452.3.4741.peg.
- L-alanine <=> D-alanine in the cytosol. Alanine Racemase (EC 5.1.1.1), encoded by 1138452.3.185.peg.
- 2 D-alanine + ATP => ADP + D-Alanyl-D-alanine + H+ + phosphate in the cytosol. D-alanine--D-alanine ligase (EC 6.3.2.4), no gene assigned.
- D-alanine + FAD + H2O => FADH2 + Ammonium + Pyruvate in the cytosol. D-Amino acid dehydrogenase (EC 1.4.99.1), encoded by OEA_RS16345.
- N(omega)-(L-Arginino)succinate <=> L-arginine + Fumarate in the cytosol. Argininosuccinate Lyase (EC 4.3.2.1), encoded by 1138452.3.219_25.peg or 1138452.3.4329_26.peg.
- L-aspartate + ATP + L-citrulline => AMP + N(omega)-(L-Arginino)succinate + H+ + Diphosphate in the cytosol. Argininosuccinate Synthase (EC 6.3.4.5), encoded by 1138452.3.4330_23.peg.
- L-aspartate + ATP + L-glutamine + H2O => AMP + L-asparagine + L-glutamate + H+ + Diphosphate in the cytosol. Asparagine Synthase (Glutamine-Hydrolysing) (EC 6.3.5.4), encoded by 1138452.3.561_11.peg.
- L-asparagine + H2O => L-aspartate + Ammonium in the cytosol. L-Asparagine Amidohydrolase / Cyanoamino Acid Metabolism / Nitrogen Metabolism Ec:3.5.1.1 Ec:3.5.1.38, encoded by 1138452.3.2869_15.peg or 1138452.3.3891_15.peg or 1138452.3.5160_15.peg.
- L-aspartate => Fumarate + Ammonium in the cytosol. L-aspartase (EC 4.3.1.1), encoded by OEA_RS09775 or OEA_RS12050 or OEA_RS19195.
- 2-Oxoglutarate + L-aspartate <=> L-glutamate + Oxaloacetate in the cytosol. Aspartate Transaminase (EC 2.6.1.1), encoded by 1138452.3.1224.peg or 1138452.3.1892.peg or 1138452.3.2156.peg or 1138452.3.2472.peg or 1138452.3.2855.peg or 1138452.3.4468.peg.